Glycerol degradation via glycerol kinase pathway in Acinetobacter dispersus

Class: Polyol metabolism. Proteins placed by automatic annotation (unreviewed entries).

Sub-pathway: sn-glycerol 3-phosphate from glycerol
Step 1 of 1: glycerol kinase (EC 2.7.1.30). Genes: glpK (F904_00448, N9MPD9)
  glycerol + ATP = sn-glycerol 3-phosphate + ADP + H(+) [RHEA:21644]
